MapMan bin: Vesicle trafficking > post-Golgi trafficking > clathrin coated vesicle (CCV) machinery > AP-5 cargo adaptor complex > large subunit beta (AP5B)
Species: Brachypodium distachyon
Database: MapMan bin assignment (PLAZA 5.0)
Identifier: 22.3.1.6.2
Parent bin: Vesicle trafficking > post-Golgi trafficking > clathrin coated vesicle (CCV) machinery > AP-5 cargo adaptor complex

Genes assigned to this bin (1):
- LOC100842049 (uncharacterized LOC100842049)
